Organism: Acetobacter okinawensis. Proteins placed by automatic annotation (unreviewed entries).

Sub-pathway: AMP from ADP
Step 1 of 1: adenylate kinase (EC 2.7.4.3). Genes: adk (HK26_09975, A0A252BWA5)
  AMP + ATP = 2 ADP [RHEA:12973]

Sub-pathway: AMP from adenine
Step 1 of 1: adenine phosphoribosyltransferase (EC 2.4.2.7). Genes: apt (HK26_12855, A0A252BV06)
  AMP + diphosphate = 5-phospho-alpha-D-ribose 1-diphosphate + adenine [RHEA:16609]

Pathway: AMP biosynthesis via salvage pathway (purine metabolism) in Acetobacter okinawensis.
